EMBL GEMs Cloacibacillus porcorum CL 84: Anaplerotic Reactions
Organism: Cloacibacillus porcorum CL 84
4 reactions and 4 genes.
The model file names no subsystems; reactions are grouped by the subsystem or pathway that their identifiers have in BiGG, VMH, KEGG or MetaCyc, so a group may be only a fragment of its pathway.

1. Malic enzyme (NAD), EC 1.1.1.39
   L-Malate + Nicotinamide adenine dinucleotide => CO2 + Nicotinamide adenine dinucleotide - reduced + Pyruvate  (cytosol)
   Genes: BED41_RS07385

2. Malic enzyme (NADP), EC 1.1.1.40
   L-Malate + Nicotinamide adenine dinucleotide phosphate => CO2 + Nicotinamide adenine dinucleotide phosphate - reduced + Pyruvate  (cytosol)
   Genes: BED41_RS07385

3. Inorganic diphosphatase, EC 3.6.1.1
   H2O + Diphosphate => H+ + 2 Phosphate  (cytosol)
   Genes: BED41_RS00850 or mazG or surE

4. Inorganic triphosphatase, EC 3.6.1.25
   H2O + Inorganic triphosphate => H+ + Phosphate + Diphosphate  (cytosol)
   Genes: BED41_RS00850 or surE

Genes: BED41_RS07385, BED41_RS00850, mazG, surE